One carbon pool by folate - Cetobacterium somerae
KEGG pathway csom00670
Organism: Cetobacterium somerae (Prokaryotes > Bacteria > Fusobacteriota > Cetobacterium)
Genes are placed on KEGG's reference pathway by orthology. The organism may not use every step.
Class: Metabolism > Metabolism of cofactors and vitamins

C1-unit interconversion, prokaryotes (module M00140, complete in this genome):
1. Tetrahydrofolate <=> 5,10-Methylenetetrahydrofolate. 5,10-Methylenetetrahydrofolate + Glycine + H2O <=> Tetrahydrofolate + L-Serine (R00945, EC 2.1.2.1). Catalysed by glycine hydroxymethyltransferase: MKD34_11230.
2. 5,10-Methylenetetrahydrofolate <=> 5,10-Methenyltetrahydrofolate. 5,10-Methylenetetrahydrofolate + NADP+ <=> 5,10-Methenyltetrahydrofolate + NADPH (R01220, EC 1.5.1.5). Catalysed by methylenetetrahydrofolate dehydrogenase (NADP+) / methenyltetrahydrofolate cyclohydrolase: folD (MKD34_03140).
3. 5,10-Methenyltetrahydrofolate <=> 10-Formyltetrahydrofolate. 5,10-Methenyltetrahydrofolate + H2O <=> 10-Formyltetrahydrofolate + H+ (R01655, EC 3.5.4.9). Catalysed by methylenetetrahydrofolate dehydrogenase (NADP+) / methenyltetrahydrofolate cyclohydrolase: folD; methenyltetrahydrofolate cyclohydrolase: MKD34_10665.
4. 10-Formyltetrahydrofolate <=> Tetrahydrofolate. Tetrahydrofolate + Formate + ATP <=> ADP + Orthophosphate + 10-Formyltetrahydrofolate (R00943, EC 6.3.4.3). Catalysed by formate--tetrahydrofolate ligase: MKD34_06075.

Further reactions:
  L-Methionine => S-Adenosyl-L-methionine. Orthophosphate + Diphosphate + S-Adenosyl-L-methionine <=> ATP + L-Methionine + H2O (R00177, EC 2.5.1.6). Catalysed by S-adenosylmethionine synthetase: metK (MKD34_06970).
  Dihydrofolate <=> Tetrahydrofolate. Tetrahydrofolate + NAD+ <=> Dihydrofolate + NADH + H+ (R00936, EC 1.5.1.3). Catalysed by dihydrofolate reductase: MKD34_03320.
  Dihydrofolate <=> Tetrahydrofolate. Tetrahydrofolate + NADP+ <=> Dihydrofolate + NADPH + H+ (R00939, EC 1.5.1.3). Catalysed by dihydrofolate reductase: MKD34_03320.
  Folinic acid => 5,10-Methenyltetrahydrofolate. ATP + Folinic acid + H+ <=> ADP + Orthophosphate + 5,10-Methenyltetrahydrofolate (R02301, EC 6.3.3.2). Catalysed by glutamate formiminotransferase / 5-formyltetrahydrofolate cyclo-ligase: ftcD (MKD34_10675).
  5-Formiminotetrahydrofolate <=> Tetrahydrofolate. 5-Formiminotetrahydrofolate + L-Glutamate <=> Tetrahydrofolate + N-Formimino-L-glutamate (R02287, EC 2.1.2.5). Catalysed by glutamate formiminotransferase / 5-formyltetrahydrofolate cyclo-ligase: ftcD.
  5,10-Methenyltetrahydrofolate => Tetrahydrofolate. 5'-Phosphoribosylglycinamide + 5,10-Methenyltetrahydrofolate + H2O <=> 5'-Phosphoribosyl-N-formylglycinamide + Tetrahydrofolate (R04326, EC 2.1.2.2). Catalysed by phosphoribosylglycinamide formyltransferase 1: purN (MKD34_02635).
  Folinic acid => Tetrahydrofolate. Folinic acid + L-Glutamate <=> Tetrahydrofolate + N-Formyl-L-glutamate (R03189, EC 2.1.2.5). Catalysed by glutamate formiminotransferase / 5-formyltetrahydrofolate cyclo-ligase: ftcD.
  10-Formyltetrahydrofolate <=> Tetrahydrofolate. 10-Formyltetrahydrofolate + 5'-Phosphoribosylglycinamide <=> Tetrahydrofolate + 5'-Phosphoribosyl-N-formylglycinamide (R04325, EC 2.1.2.2). Catalysed by phosphoribosylglycinamide formyltransferase 1: purN.
  10-Formyltetrahydrofolate <=> Tetrahydrofolate. 10-Formyltetrahydrofolate + 1-(5'-Phosphoribosyl)-5-amino-4-imidazolecarboxamide <=> Tetrahydrofolate + 1-(5'-Phosphoribosyl)-5-formamido-4-imidazolecarboxamide (R04560, EC 2.1.2.3). Catalysed by phosphoribosylaminoimidazolecarboxamide formyltransferase / IMP cyclohydrolase: purH (MKD34_02640).
  Folate => Tetrahydrofolate. Tetrahydrofolate + 2 NAD+ <=> Folate + 2 NADH + 2 H+ (R00937, EC 1.5.1.3). Catalysed by dihydrofolate reductase: MKD34_03320.
  Folate => Tetrahydrofolate. Tetrahydrofolate + 2 NADP+ <=> Folate + 2 NADPH + 2 H+ (R00940, EC 1.5.1.3). Catalysed by dihydrofolate reductase: MKD34_03320.
  Folate <=> Dihydrofolate. Dihydrofolate + NAD+ <=> Folate + NADH + H+ (R02235, EC 1.5.1.3). Catalysed by dihydrofolate reductase: MKD34_03320.
  Folate <=> Dihydrofolate. Dihydrofolate + NADP+ <=> Folate + NADPH + H+ (R02236, EC 1.5.1.3). Catalysed by dihydrofolate reductase: MKD34_03320.

Modules complete in this genome:
  C1-unit interconversion, prokaryotes (M00140)
